Organism: Thellungiella parvula
Source: TparvulaCyc enzyme list, placed on PMN pathways by enzyme name (computationally predicted pathway/genome database)

Reaction steps:
1. choline + ATP => H+ + phosphocholine + ADP (EC 2.7.1.32)
   no enzyme is linked to this step in the database
2. H+ + phosphocholine + CTP => CDP-choline + diphosphate (EC 2.7.7.15)
   enzyme: CTP:phosphocholine cytidylyltransferase, encoded by TP4G14650, TP7G13360, TP1G04170, TP5G18710
3. a 1,2-diacyl-sn-glycerol + CDP-choline => a phosphatidylcholine + CMP + H+ (EC 2.7.8.2)
   enzyme: diacylglycerol cholinephosphotransferase, encoded by TP1G11950, TP2G14850

Genes (6): TP4G14650, TP7G13360, TP1G04170, TP5G18710, TP1G11950, TP2G14850

Pathway name: phosphatidylcholine biosynthesis I

Identifier: PWY3O-450
Synonyms: CDP-choline pathway; Kennedy pathway
Pathway class: Phosphatidylcholine Biosynthesis
Evidence in the reference record: author statement, computational
References: PMID 16807089

Summary (from the reference record of this pathway):
General Background Phosphatidylcholine is one of the major constituents of membrane phospholipids in eukaryotes (see superpathway of phospholipid biosynthesis II (plants)). It is also present in the membranes of some bacteria. The phosphatidylcholine biosynthetic pathways vary among different organisms. At least four alternative routes have been reported in plants (see 1-4 below, [PMID 16666397, 16666464, 11115895, 7998981, 15147879]). Additional routes were reported in animals and yeast (see 1 and 5 below, [PMID 438165, 16246068] and reviewed in [PMID 18204095, 17010666]) and bacteria (see 1, 5 and 6 below, [PMID 10858449, 14756787] and reviewed in [PMID 14663079, 20656373]). 1) The first pathway (depicted here) is a branch of the Kennedy pathway for the de novo biosynthesis of phosphatidylethanolamine (a phosphatidylethanolamine) and phosphatidylcholine (a phosphatidylcholine) in eukaryotes (reviewed in [PMID 20503434]) (see also phosphatidylethanolamine biosynthesis II). 2) The second pathway (phosphatidylcholine biosynthesis II) depends on three consecutive N-methylation steps that are carried out on phospho-bases, phosphoethanolamine, phospho-N-methylethanolamine, and phospho-N-dimethylethanolamine. 3) The third pathway (phosphatidylcholine biosynthesis III) depends on an initial N-methylation with phospho-base phosphoethanolamine, and followed by two downstream N-methylations on phosphatidyl-bases, phosphatidyl-N-methylethanolamine and phosphatidyl-N-dimethylethanolamine. In plants, phosphatidyl-N-methylethanolamine is believed to be derived from CDP-methylethanolamine, whereas in animals, it is a direct methylation product from phosphatidylethanolamine [PMID 438165]. 4) The fourth pathway (phosphatidylcholine biosynthesis IV) depends on two N-methylations with phospho-base phosphoethanolamine and phospho-N-methylethanolamine, followed by a downstream N-methylation on phosphatidyl-base phosphatidyl-N-dimethylethanolamine. 5) The fifth pathway (phosphatidylcholine biosynthesis V) depends on the direct conversion of the phosphatidyl-base phosphatidylethanolamine to phosphatidylcholine by successive methylations. 6) The sixth pathway (phosphatidylcholine biosynthesis VI) involves a one-step direct condensation of choline with CDP-diacylglycerol to form phosphatidylcholine by the bacterial enzyme phosphatidylcholine synthase (EC 2.7.8.24). About This Pathway This pathway depends on choline kinase and on the availability of choline. Animals obtain choline, an essential nutrient, primarily from the diet. They can also produce choline by conversion of phosphatidylethanolamine to phosphatidylcholine (see 5 above) followed by catabolism of phosphatidylcholine to choline (see pathway phospholipases) (reviewed in [PMID 18204095]). The yeast Saccharomyces cerevisiae also utilizes the pathway shown here, although the methylation pathway shown in phosphatidylcholine biosynthesis V is its primary pathway. In the pathway shown here, either exogenous choline is taken up by active transport, or endogenous choline can be obtained from phosphatidylcholine turnover (reviewed in [PMID 17010666, 16246068]). It is generally accepted that plants produce phosphatidylcholine via a mixed CDP-choline and methylation pathway (in [PMID 15147879]) (see pathway superpathway of phosphatidylcholine biosynthesis). Choline kinase activity has been reported from a number of plants such as Arabidopsis [PMID 15147879], soybean [PMID 8934624] and castor bean [PMID 2925673]. In Arabidopsis, this pathway is significant when the plants are under salt stress [PMID 2925673]. In addition, this pathway has been identified in the bacterium Treponema denticola [PMID 14756787].
